LPS lipid A biosynthesis in Pseudescherichia vulneris NBRC 102420

Class: Bacterial outer membrane biogenesis. Proteins placed by automatic annotation (unreviewed entries).

Member: glucosamine-1-phosphate N-acetyltransferase (EC 2.3.1.157); UDP-N-acetylglucosamine diphosphorylase (EC 2.7.7.23). Genes: glmU (EV102420_20_00500, A0A090V422)
  alpha-D-glucosamine 1-phosphate + acetyl-CoA = N-acetyl-alpha-D-glucosamine 1-phosphate + CoA + H(+) [RHEA:13725]
  N-acetyl-alpha-D-glucosamine 1-phosphate + UTP + H(+) = UDP-N-acetyl-alpha-D-glucosamine + diphosphate [RHEA:13509]
